Organism: Aquisalinus flavus. Proteins placed by automatic annotation (unreviewed entries).

Member: trehalose-phosphatase (EC 3.1.3.12). Genes: GCM10011342_02040 (A0A8J2V218)
  alpha,alpha-trehalose 6-phosphate + H2O = alpha,alpha-trehalose + phosphate [RHEA:23420]

Pathway: trehalose biosynthesis (glycan biosynthesis) in Aquisalinus flavus.
